# Photosynthesis > photophosphorylation > photosystem II > PS-II complex > component PsbH

Organism: Gossypium hirsutum
Source: MapMan bin assignment (PLAZA 5.0)

Genes assigned to this bin (22):
- Gohir.1Z049866
- Gohir.1Z078601
- Gohir.A01G128325
- Gohir.A02G100500
- Gohir.A03G093700
- Gohir.A05G286600
- Gohir.A05G301450
- Gohir.A05G326916
- Gohir.A09G043800
- Gohir.A09G103075
- Gohir.A09G103100
- Gohir.A10G070250
- Gohir.A12G178620
- Gohir.A12G178630
- Gohir.A12G178665
- Gohir.A12G228900
- Gohir.A13G110000
- Gohir.D01G102060
- Gohir.D02G096801
- Gohir.D02G147200
- Gohir.D04G149675
- Gohir.D09G103600

Identifier: 1.1.1.2.3
Parent bin: Photosynthesis > photophosphorylation > photosystem II > PS-II complex
